L-proline biosynthesis in Calidithermus roseus

Class: Amino-acid biosynthesis. Proteins placed by automatic annotation (unreviewed entries).

Sub-pathway: L-glutamate 5-semialdehyde from L-glutamate
Step 1 of 2: glutamate 5-kinase (EC 2.7.2.11). Genes: proB (Mrose_03137, A0A399EHK9)
  L-glutamate + ATP = L-glutamyl 5-phosphate + ADP [RHEA:14877]
Step 2 of 2: glutamate-5-semialdehyde dehydrogenase (EC 1.2.1.41). Genes: proA (Mrose_03138, A0A399EEW9)
  L-glutamate 5-semialdehyde + phosphate + NADP(+) = L-glutamyl 5-phosphate + NADPH + H(+) [RHEA:19541]

Sub-pathway: L-proline from L-glutamate 5-semialdehyde
Step 1 of 1: pyrroline-5-carboxylate reductase (EC 1.5.1.2). Genes: proC (Mrose_01113, A0A399EW65)
  L-proline + NAD(+) = (S)-1-pyrroline-5-carboxylate + NADH + 2 H(+) [RHEA:14105]
  L-proline + NADP(+) = (S)-1-pyrroline-5-carboxylate + NADPH + 2 H(+) [RHEA:14109]
